Pathway: Pyrimidine metabolism - Apis mellifera (honey bee)
KEGG pathway ame00240
Organism: Apis mellifera (honey bee) (Eukaryotes > Animals > Insects > Hymenoptera)
Genes are placed on KEGG's reference pathway by orthology. The organism may not use every step.
Class: Metabolism > Nucleotide metabolism

Pyrimidine degradation, uracil => beta-alanine, thymine => 3-aminoisobutanoate (module M00046, complete in this genome):
1) Uracil <=> 5,6-Dihydrouracil. 5,6-Dihydrouracil + NADP+ <=> Uracil + NADPH + H+ (R00978, EC 1.3.1.2). Catalysed by dihydropyrimidine dehydrogenase (NADP+): su(r) (410207).
2) 5,6-Dihydrouracil <=> 3-Ureidopropionate. 5,6-Dihydrouracil + H2O <=> 3-Ureidopropionate (R02269, EC 3.5.2.2). Catalysed by dihydropyrimidinase: CRMP (102654653).
3) 3-Ureidopropionate => beta-Alanine. 3-Ureidopropionate + H2O <=> beta-Alanine + CO2 + Ammonia (R00905, EC 3.5.1.6). Catalysed by beta-ureidopropionase: 409250.
4) New starting compound: Thymine <=> (R)-5,6-Dihydrothymine. (R)-5,6-Dihydrothymine + NADP+ <=> Thymine + NADPH + H+ (R01415, EC 1.3.1.2). Catalysed by dihydropyrimidine dehydrogenase (NADP+): su(r).
5) (R)-5,6-Dihydrothymine <=> (R)-3-Ureidoisobutyrate. (R)-5,6-Dihydrothymine + H2O <=> (R)-3-Ureidoisobutyrate (R03055, EC 3.5.2.2). Catalysed by dihydropyrimidinase: CRMP.
6) (R)-3-Ureidoisobutyrate => (R)-3-Amino-2-methylpropanoate. (R)-3-Ureidoisobutyrate + H2O <=> (R)-3-Amino-2-methylpropanoate + CO2 + Ammonia (R04666, EC 3.5.1.6). Catalysed by beta-ureidopropionase: 409250.

Pyrimidine ribonucleotide biosynthesis, UMP => UDP/UTP,CDP/CTP (module M00052, complete in this genome):
1) UMP <=> UDP. ATP + UMP <=> ADP + UDP (R00158, EC 2.7.4.14). Catalysed by UMP-CMP kinase: Dak1 (100578311).
2) UDP <=> UTP. ATP + UDP <=> ADP + UTP (R00156, EC 2.7.4.6). Catalysed by nucleoside-diphosphate kinase: awd (409861), nmdyn-D7 (412782), 724131.
3) UTP => CTP. ATP + UTP + Ammonia <=> ADP + Orthophosphate + CTP (R00571, EC 6.3.4.2). Catalysed by CTP synthase: Ctps (551835). Alternatively: ATP + UTP + L-Glutamine + H2O <=> ADP + Orthophosphate + CTP + L-Glutamate (R00573, EC 6.3.4.2). Catalysed by CTP synthase: Ctps.
4) CTP <=> CDP. ATP + CDP <=> ADP + CTP (R00570, EC 2.7.4.6). Catalysed by nucleoside-diphosphate kinase: awd, nmdyn-D7, 724131.

Deoxyribonucleotide biosynthesis, ADP/GDP/CDP/UDP => dATP/dGTP/dCTP/dUTP (module M00053, complete in this genome):
1) ADP => dADP. dADP + Thioredoxin disulfide + H2O <=> Thioredoxin + ADP (R02017, EC 1.17.4.1). Catalysed by ribonucleoside-diphosphate reductase subunit M1: RnrL (725673); ribonucleoside-diphosphate reductase subunit M2: RnrS (414008).
2) dADP => dATP. ATP + dADP <=> ADP + dATP (R01137, EC 2.7.4.6). Catalysed by nucleoside-diphosphate kinase: awd, nmdyn-D7, 724131.
3) New starting compound: GDP => dGDP. dGDP + Thioredoxin disulfide + H2O <=> GDP + Thioredoxin (R02019, EC 1.17.4.1). Catalysed by ribonucleoside-diphosphate reductase subunit M1: RnrL; ribonucleoside-diphosphate reductase subunit M2: RnrS.
4) dGDP => dGTP. ATP + dGDP <=> ADP + dGTP (R01857, EC 2.7.4.6). Catalysed by nucleoside-diphosphate kinase: awd, nmdyn-D7, 724131.
5) New starting compound: CDP => dCDP. dCDP + Thioredoxin disulfide + H2O <=> Thioredoxin + CDP (R02024, EC 1.17.4.1). Catalysed by ribonucleoside-diphosphate reductase subunit M1: RnrL; ribonucleoside-diphosphate reductase subunit M2: RnrS.
6) dCDP <=> dCTP. ATP + dCDP <=> ADP + dCTP (R02326, EC 2.7.4.6). Catalysed by nucleoside-diphosphate kinase: awd, nmdyn-D7, 724131.
7) New starting compound: UDP => dUDP. dUDP + Thioredoxin disulfide + H2O <=> Thioredoxin + UDP (R02018, EC 1.17.4.1). Catalysed by ribonucleoside-diphosphate reductase subunit M1: RnrL; ribonucleoside-diphosphate reductase subunit M2: RnrS.
8) dUDP <=> dUTP. ATP + dUDP <=> ADP + dUTP (R02331, EC 2.7.4.6). Catalysed by nucleoside-diphosphate kinase: awd, nmdyn-D7, 724131.

De novo pyrimidine biosynthesis, glutamine (+ PRPP) => UMP (module M00051, partly present):
1) L-Glutamine => Carbamoyl phosphate. 2 ATP + L-Glutamine + HCO3- + H2O <=> 2 ADP + Orthophosphate + L-Glutamate + Carbamoyl phosphate (R00575, EC 6.3.5.5). Catalysed by carbamoyl-phosphate synthase / aspartate carbamoyltransferase / dihydroorotase: rudimentary (410408).
2) Carbamoyl phosphate => N-Carbamoyl-L-aspartate. Carbamoyl phosphate + L-Aspartate <=> Orthophosphate + N-Carbamoyl-L-aspartate (R01397, EC 2.1.3.2). Catalysed by carbamoyl-phosphate synthase / aspartate carbamoyltransferase / dihydroorotase: rudimentary.
3) N-Carbamoyl-L-aspartate <=> (S)-Dihydroorotate. (S)-Dihydroorotate + H2O <=> N-Carbamoyl-L-aspartate (R01993, EC 3.5.2.3). Catalysed by carbamoyl-phosphate synthase / aspartate carbamoyltransferase / dihydroorotase: rudimentary.
4) (S)-Dihydroorotate <=> Orotate. (S)-Dihydroorotate + Quinone <=> Orotate + Hydroquinone (R01868, EC 1.3.5.2). Catalysed by dihydroorotate dehydrogenase: Dhod (100577081).
5) Orotate + 5-Phospho-alpha-D-ribose 1-diphosphate <=> Orotidine 5'-phosphate. Orotidine 5'-phosphate + Diphosphate <=> Orotate + 5-Phospho-alpha-D-ribose 1-diphosphate (R01870, EC 2.4.2.10). Catalysed by uridine monophosphate synthetase: r-l (408461).
6) Orotidine 5'-phosphate => UMP. Orotidine 5'-phosphate <=> UMP + CO2 (R00965, EC 4.1.1.23). Catalysed by uridine monophosphate synthetase: r-l.

Pyrimidine deoxyribonucleotide biosynthesis, UDP => dTTP (module M00938, partly present):
1) UDP => dUDP. Reaction R02018 (RnrL, RnrS), as in step 7 of module M00053.
2) dUDP <=> dUTP. Reaction R02331 (awd, nmdyn-D7, 724131), as in step 8 of module M00053.
3) dUTP => dUMP. Reaction R02100. No gene is listed for this step.
4) dUMP => dTMP. dUMP + 5,10-Methylenetetrahydrofolate <=> Dihydrofolate + dTMP (R02101, EC 2.1.1.45). Catalysed by thymidylate synthase: 551983.
5) dTMP => dTDP. ATP + dTMP <=> ADP + dTDP (R02094, EC 2.7.4.9). Catalysed by dTMP kinase: 552148.
6) dTDP <=> dTTP. ATP + dTDP <=> ADP + dTTP (R02093, EC 2.7.4.6). Catalysed by nucleoside-diphosphate kinase: awd, nmdyn-D7, 724131.

Further reactions:
  UMP => Uridine. UMP + H2O <=> Uridine + Orthophosphate (R00963, EC 3.1.3.5). Catalysed by 5'-nucleotidase: Nt5b (551770); 5'-nucleotidase: 410539.
  Uridine => UMP. ATP + Uridine <=> ADP + UMP (R00964, EC 2.7.1.48). Catalysed by uridine kinase: Uck (410076).
  Uracil <=> Pseudouridine 5'-phosphate. Uracil + D-Ribose 5-phosphate <=> Pseudouridine 5'-phosphate + H2O (R01055, EC 4.2.1.70). Catalysed by pseudouridylate synthase / pseudouridine kinase: 412233.
  Uridine => UMP. UTP + Uridine <=> UDP + UMP (R00967). Catalysed by uridine kinase: Uck.
  Uridine => UMP. GTP + Uridine <=> GDP + UMP (R00968, EC 2.7.1.48). Catalysed by uridine kinase: Uck.
  Uridine => UMP. ITP + Uridine <=> IDP + UMP (R00970). Catalysed by uridine kinase: Uck.
  Uridine <=> Uracil. Uridine + Orthophosphate <=> Uracil + alpha-D-Ribose 1-phosphate (R01876, EC 2.4.2.3). Catalysed by uridine phosphorylase: 411599.
  Uridine => UMP. dGTP + Uridine <=> dGDP + UMP (R01880). Catalysed by uridine kinase: Uck.
  Uridine => UMP. dTTP + Uridine <=> dTDP + UMP (R02097). Catalysed by uridine kinase: Uck.
  Uridine => UMP. dCTP + Uridine <=> dCDP + UMP (R02327). Catalysed by uridine kinase: Uck.
  Uridine => UMP. dUTP + Uridine <=> dUDP + UMP (R02332). Catalysed by uridine kinase: Uck.
  UDP => UMP. UDP + H2O <=> UMP + Orthophosphate (R00155, EC 3.6.1.6). Catalysed by ectonucleoside triphosphate diphosphohydrolase 5/6: 551373, NTPase (726444); soluble calcium-activated nucleotidase 1: 550987.
  dUMP => dUDP. ATP + dUMP <=> ADP + dUDP (R02098, EC 2.7.4.9). Catalysed by dTMP kinase: 552148.
  dUMP => Deoxyuridine. dUMP + H2O <=> Deoxyuridine + Orthophosphate (R02102, EC 3.1.3.5, 3.1.3.89). Catalysed by 5'-nucleotidase: Nt5b; 5'-deoxynucleotidase: 552514; 5'-nucleotidase: 410539.
  Deoxyuridine => dUMP. ATP + Deoxyuridine <=> ADP + dUMP (R02099, EC 2.7.1.145). Catalysed by deoxynucleoside kinase: 552840.
  Deoxyuridine <=> Uracil. Deoxyuridine + Orthophosphate <=> Uracil + 2-Deoxy-D-ribose 1-phosphate (R02484, EC 2.4.2.3). Catalysed by uridine phosphorylase: 411599.
  dTMP => Thymidine. dTMP + H2O <=> Thymidine + Orthophosphate (R01569, EC 3.1.3.5, 3.1.3.89). Catalysed by 5'-nucleotidase: Nt5b; 5'-deoxynucleotidase: 552514; 5'-nucleotidase: 410539.
  Thymidine => dTMP. ATP + Thymidine <=> ADP + dTMP (R01567, EC 2.7.1.145). Catalysed by deoxynucleoside kinase: 552840.
  Cytidine => CMP. ATP + Cytidine <=> ADP + CMP (R00513, EC 2.7.1.48). Catalysed by uridine kinase: Uck.
  CMP => Cytidine. CMP + H2O <=> Cytidine + Orthophosphate (R00511, EC 3.1.3.5, 3.1.3.91). Catalysed by 5'-nucleotidase: Nt5b; 5'-nucleotidase: 410539; 7-methylguanosine nucleotidase: cN-IIIB (725409).
  Cytidine => CMP. UTP + Cytidine <=> UDP + CMP (R00516). Catalysed by uridine kinase: Uck.
  CMP <=> CDP. ATP + CMP <=> ADP + CDP (R00512, EC 2.7.4.14). Catalysed by UMP-CMP kinase: Dak1.
  dCMP => dUMP. dCMP + H2O <=> dUMP + Ammonia (R01663, EC 3.5.4.12). Catalysed by dCMP deaminase: 408883.
  dCMP => Deoxycytidine. dCMP + H2O <=> Deoxycytidine + Orthophosphate (R01664, EC 3.1.3.5, 3.1.3.89). Catalysed by 5'-nucleotidase: Nt5b; 5'-deoxynucleotidase: 552514; 5'-nucleotidase: 410539.
  Deoxycytidine => dCMP. ATP + Deoxycytidine <=> ADP + dCMP (R01666, EC 2.7.1.145). Catalysed by deoxynucleoside kinase: 552840.
  dCMP <=> dCDP. ATP + dCMP <=> ADP + dCDP (R01665, EC 2.7.4.14). Catalysed by UMP-CMP kinase: Dak1.
  2'-Deoxy-5-hydroxymethylcytidine-5'-diphosphate => 2'-Deoxy-5-hydroxymethylcytidine-5'-triphosphate. 2'-Deoxy-5-hydroxymethylcytidine-5'-diphosphate + ATP <=> 2'-Deoxy-5-hydroxymethylcytidine-5'-triphosphate + ADP (R00139, EC 2.7.4.6). Catalysed by nucleoside-diphosphate kinase: awd, nmdyn-D7, 724131.
  Deoxycytidine => Deoxyuridine. Deoxycytidine + H2O <=> Deoxyuridine + Ammonia (R02485, EC 3.5.4.5). Catalysed by cytidine deaminase: 727234.
  Cytidine => CMP. GTP + Cytidine <=> GDP + CMP (R00517, EC 2.7.1.48). Catalysed by uridine kinase: Uck.
  Cytidine => CMP. dATP + Cytidine <=> dADP + CMP (R01548). Catalysed by uridine kinase: Uck.
  Cytidine => Uridine. Cytidine + H2O <=> Uridine + Ammonia (R01878, EC 3.5.4.5). Catalysed by cytidine deaminase: 727234.
  Cytidine => CMP. dGTP + Cytidine <=> dGDP + CMP (R02091). Catalysed by uridine kinase: Uck.
  Cytidine => CMP. dCTP + Cytidine <=> dCDP + CMP (R02371). Catalysed by uridine kinase: Uck.
  Cytidine => CMP. dUTP + Cytidine <=> dUDP + CMP (R02372). Catalysed by uridine kinase: Uck.
  P1,P4-Bis(5'-uridyl) tetraphosphate => UTP. P1,P4-Bis(5'-uridyl) tetraphosphate + H2O <=> UTP + UMP (R00969, EC 3.6.1.17). Catalysed by bis(5'-nucleosidyl)-tetraphosphatase: Apf (724681).
  Pseudouridine => Pseudouridine 5'-phosphate. ATP + Pseudouridine <=> ADP + Pseudouridine 5'-phosphate (R03315, EC 2.7.1.83). Catalysed by pseudouridylate synthase / pseudouridine kinase: 412233.

Modules complete in this genome:
  Pyrimidine degradation, uracil => beta-alanine, thymine => 3-aminoisobutanoate (M00046)
  Pyrimidine ribonucleotide biosynthesis, UMP => UDP/UTP,CDP/CTP (M00052)
  Deoxyribonucleotide biosynthesis, ADP/GDP/CDP/UDP => dATP/dGTP/dCTP/dUTP (M00053)
